Organism: Suicoccus acidiformans. Proteins placed by automatic annotation (unreviewed entries).

Sub-pathway: D-fructose 6-phosphate from N-acetylneuraminate
Step 5 of 5: glucosamine-6-phosphate deaminase (EC 3.5.99.6). Genes: nagB (CL176_11750, A0A347WNG3)
  alpha-D-glucosamine 6-phosphate + H2O = beta-D-fructose 6-phosphate + NH4(+) [RHEA:12172]

Pathway: N-acetylneuraminate degradation (amino-sugar metabolism) in Suicoccus acidiformans.
